Organism: Galdieria sulphuraria
Source: MapMan bin assignment (Mercator4 X4, Ensembl Plants 39)

Genes assigned to this bin (1):
- Gasu_07310 (triacylglycerol lipase)

MapMan bin: Lipid metabolism > lipid degradation > triacylglycerol lipase activities > diacyl-/triacylglycerol lipase activities > Patatin-type lipase
Identifier: 5.7.1.2.1
Parent bin: Lipid metabolism > lipid degradation > triacylglycerol lipase activities > diacyl-/triacylglycerol lipase activities
